UMP biosynthesis via de novo pathway in Oryza rufipogon

Class: Pyrimidine metabolism. Proteins placed by automatic annotation (unreviewed entries).

Sub-pathway: (S)-dihydroorotate from bicarbonate
Step 1 of 3: carbamoyl-phosphate synthase (ammonia) (EC 6.3.4.16). Genes: ORUFI01G22550 (A0A0E0MY77)
  hydrogencarbonate + NH4(+) + 2 ATP = carbamoyl phosphate + 2 ADP + phosphate + 2 H(+) [RHEA:18029]
Step 2 of 3: aspartate carbamoyltransferase (EC 2.1.3.2). Genes: ORUFI08G08800 (A0A0E0QGB1)
  carbamoyl phosphate + L-aspartate = N-carbamoyl-L-aspartate + phosphate + H(+) [RHEA:20013]
Step 3 of 3: dihydroorotase (EC 3.5.2.3). Genes: ORUFI01G33840 (A0A0E0N2D6)
  (S)-dihydroorotate + H2O = N-carbamoyl-L-aspartate + H(+) [RHEA:24296]

Sub-pathway: orotate from (S)-dihydroorotate (quinone route)
Step 1 of 1: dihydroorotate dehydrogenase (quinone) (EC 1.3.5.2). Genes: ORUFI04G31240 (A0A0E0PFQ0)
  (S)-dihydroorotate + a quinone = orotate + a quinol [RHEA:30187]

Sub-pathway: UMP from orotate
Step 2 of 2: orotidine-5'-phosphate decarboxylase (EC 4.1.1.23); orotate phosphoribosyltransferase (EC 2.4.2.10). Genes: ORUFI01G47450 (A0A0E0N7N8)
  orotidine 5'-phosphate + H(+) = UMP + CO2 [RHEA:11596]
  orotidine 5'-phosphate + diphosphate = orotate + 5-phospho-alpha-D-ribose 1-diphosphate [RHEA:10380]
